# Vitamin B6 metabolism - Abyssibius alkaniclasticus
KEGG pathway aalk00750
Organism: Abyssibius alkaniclasticus (Prokaryotes > Bacteria > Alphaproteobacteria > Abyssibius)
Projected from a reference pathway through KEGG orthologs, so not all of it need apply to this organism.
Only part of this genome's gene assignments is listed here.
Class: Metabolism > Metabolism of cofactors and vitamins

Pyridoxal phosphate biosynthesis, erythrose-4P => pyridoxal-P (module M00124, partly present)
1) D-Erythrose 4-phosphate <=> 4-Phospho-D-erythronate. Reaction R01825.
2) 4-Phospho-D-erythronate <=> 2-Oxo-3-hydroxy-4-phosphobutanoate. Reaction R04210.
3) 2-Oxo-3-hydroxy-4-phosphobutanoate <=> O-Phospho-4-hydroxy-L-threonine. O-Phospho-4-hydroxy-L-threonine + 2-Oxoglutarate <=> 2-Oxo-3-hydroxy-4-phosphobutanoate + L-Glutamate (R05085, EC 2.6.1.52). Catalysed by phosphoserine aminotransferase: LGT41_0015170.
4) O-Phospho-4-hydroxy-L-threonine => 2-Amino-3-oxo-4-phosphonooxybutyrate. O-Phospho-4-hydroxy-L-threonine + NAD+ <=> 2-Amino-3-oxo-4-phosphonooxybutyrate + NADH + H+ (R05681, EC 1.1.1.262). Catalysed by 4-hydroxythreonine-4-phosphate dehydrogenase: pdxA (LGT41_0002975).
5) 2-Amino-3-oxo-4-phosphonooxybutyrate => 3-Amino-2-oxopropyl phosphate. 2-Amino-3-oxo-4-phosphonooxybutyrate <=> 3-Amino-2-oxopropyl phosphate + CO2 (R07406, EC 1.1.1.262). Catalysed by 4-hydroxythreonine-4-phosphate dehydrogenase: pdxA.
6) 3-Amino-2-oxopropyl phosphate => Pyridoxine phosphate. Reaction R05838.
7) Pyridoxine phosphate => Pyridoxal phosphate. Pyridoxine phosphate + Oxygen <=> Hydrogen peroxide + Pyridoxal phosphate (R00278, EC 1.4.3.5). Catalysed by pyridoxamine 5'-phosphate oxidase: pdxH (LGT41_0013430).

Further reactions
O-Phospho-4-hydroxy-L-threonine => 4-Hydroxy-L-threonine. O-Phospho-4-hydroxy-L-threonine + H2O <=> 4-Hydroxy-L-threonine + Orthophosphate (R05086, EC 4.2.3.1). Catalysed by threonine synthase: thrC (LGT41_0006395).
Pyridoxine <=> Pyridoxal. Pyridoxine + Oxygen <=> Pyridoxal + Hydrogen peroxide (R01711, EC 1.4.3.5). Catalysed by pyridoxamine 5'-phosphate oxidase: pdxH.
Pyridoxamine phosphate => Pyridoxal phosphate. Pyridoxamine phosphate + H2O + Oxygen <=> Pyridoxal phosphate + Ammonia + Hydrogen peroxide (R00277, EC 1.4.3.5). Catalysed by pyridoxamine 5'-phosphate oxidase: pdxH.
Pyridoxamine <=> Pyridoxal. Pyridoxamine + H2O + Oxygen <=> Pyridoxal + Ammonia + Hydrogen peroxide (R01710, EC 1.4.3.5). Catalysed by pyridoxamine 5'-phosphate oxidase: pdxH.
